Heme A biosynthesis in Hwanghaeella grinnelliae

Class: Porphyrin-containing compound metabolism. Proteins placed by automatic annotation (unreviewed entries).

Sub-pathway: heme A from heme O
Step 1 of 1: heme a synthase (EC 1.17.99.9). Genes: ctaA (EOI86_16765, A0A437QQM5)
  Fe(II)-heme o + 2 A + H2O = Fe(II)-heme a + 2 AH2 [RHEA:63388]
